Translation factors in Candidatus Micrarchaeum A DKE

Genome GCF_016806735.1 (Other_Archaea); 13 of 21 orthologous groups present.

- SUI1, Translation initiation factor 1 (eIF-1/SUI1) (COG0023): Micr_RS04460 (WP_203134477.1, 102 aa)
- Efp, Translation elongation factor P (EF-P)/translation initiation factor 5A (eIF-5A) (COG0231): Micr_RS04665 (WP_226803554.1, 136 aa)
- InfA, Translation initiation factor IF-1 (COG0361): Micr_RS01020 (WP_203134815.1, 106 aa)
- FusA, Translation elongation factor EF-G, a GTPase (COG0480): Micr_RS05255 (WP_203134621.1, 730 aa)
- InfB, Translation initiation factor IF-2, a GTPase (COG0532): Micr_RS03790 (WP_226803547.1, 590 aa)
- SUI2, Translation initiation factor 2, alpha subunit (eIF-2alpha) (COG1093): Micr_RS00345 (WP_203134688.1, 268 aa)
- eRF1, Peptide chain release factor 1 (eRF1) (COG1503): Micr_RS01515 (WP_203134900.1, 398 aa)
- GCD7, Translation initiation factor 2, beta subunit (eIF-2beta)/eIF-5 N-terminal domain (COG1601): Micr_RS01025 (WP_203134816.1, 141 aa)
- TIF6, Translation initiation factor 6 (eIF-6) (COG1976): Micr_RS05030 (WP_203134582.1, 224 aa)
- EFB1, Translation elongation factor EF-1beta (COG2092): Micr_RS04520 (WP_203134488.1, 82 aa)
- SelB, Selenocysteine-specific translation elongation factor SelB (COG3276): Micr_RS03555 (WP_203134306.1, 298 aa)
- TEF1, Translation elongation factor EF-1alpha (GTPase) (COG5256): Micr_RS03825 (WP_203134355.1, 425 aa)
- GCD11, Translation initiation factor 2, gamma subunit (eIF-2gamma, GTPase) (COG5257): Micr_RS03810 (WP_226803548.1, 406 aa)
Not found in this genome: TufA (COG0050), Pth (COG0193), PrfA (COG0216), Tsf (COG0264), InfC (COG0290), GCD2 (COG1184), PrfB (COG1186), PrfC (COG4108)
